L-arginine degradation I (arginase pathway)

Organism: Brachypodium distachyon
Source: BrachypodiumCyc table of 20230103 (computationally predicted pathway/genome database)

Identifier: ARGASEDEG-PWY
Synonyms: L-arginase degradative pathway; L-glutamate biosynthesis
Pathway class: L-arginine Degradation; L-glutamate Biosynthesis
Evidence in the reference record: computational

Summary (from the reference record of this pathway):
General Background Arginase-mediated L-arginine degradation is widely distributed in the biosphere, and is found in all primary kingdoms [PMID 8759304]. The first step in this process, catalyzed by the enzyme arginase, is the hydrolysis of L-arginine to form L-ornithine and urea. There are many variations of the arginase pathway, since the fate of the products of the arginase reaction may be different in different organisms. Variants of arginase-based L-arginine-degradation pathways include arginine degradation I (arginase pathway), arginine degradation VI (arginase 2 pathway), and arginine degradation VII (arginase 3 pathway). About This Pathway This variant is the "classical" arginase pathway, having the widest distribution. The pathway is found in mammals as well as many bacteria. In this pathway L-arginine is converted into L-glutamate in a series of three steps; following the initial step, catalyzed by arginase, L-ornithine is converted to L-glutamate γ-semialdehyde by ornithine aminotransferase (OAT). L-glutamate γ-semialdehyde undergoes a spontaneous conversion to (S)-1-pyrroline-5-carboxylate, which is then converted in the third step, catalyzed by Δ-1-pyrroline-5-carboxylate dehydrogenase, to L-glutamate. In a subsequent step glutamate dehydrogenase (GDH) removes the amino group from L-glutamate, generating 2-oxoglutarate, which is fed to the TCA cycle (see glutamate degradation I). Such conversion into L-glutamate is a common route for the degradation of amino acids, including L-glutamine, L-histidine, and L-proline (see the pathways glutamine degradation I, histidine degradation I and proline degradation). In mammals, the enzymes catalyzing the reactions of this pathway are present in the mitochondrial matrix. There are two isoforms of mammalian arginases - a mitochondrial form, including the humane arginase type 2, and a cytosolic form, which includes the human arginase type 1. The cytosolic arginases, however, are believed to be involved mostly in the urea cycle (see urea cycle) [PMID 6408859], although this notion has been questioned [PMID 15050972]. Human arginases were found in many tissues, including kidney and prostate, brain, skeletal muscle, placenta, lung, mammary gland, macrophage, uterus, testis, and gut [PMID 9256072, 15050972]. In prokaryotes, this pathway is used for the catabolism of L-arginine as either a carbon or a nitrogen source. Arginases have been detected in and characterized from several species, including bacilii [PMID 2029528, 7540694], agrobacteria [PMID 3758074, 3957872], cyanobacteria [PMID 100070, 10648527], Proteus spp. [PMID 4579440], Thermus aquaticus [PMID 64178], and mycobacteria [PMID 13192096]. However, in most of these cases the fate of L-ornithine is not known [PMID 3534538]. In some cases L-arginine can can be utilized by the organism as both carbon and nitrogen source, while in others it is used only as a nitrogen source. In addition, some organisms possess the enzyme urease, which converts the urea formed by arginase into carbon monoxide and ammonia, a favorite nitrogen source. In some strains, such as Bacillus licheniformis, the pathway is subject to strong catabolite repression during growth on glucose [PMID 5674049]. In some strains, the pathway is also subject to nitrogen catabolite repression. Such regulation is species specific and is not universal [PMID 6124533]. Although this pathway was not originally believed to act in plants, later studies provided evidence for its existence [PMID 18419821, 18621980]. For example, in Pinus sylvestris (Scots pine), this pathway appears to be required to provide the glutamate that is needed for glutamine biosynthesis during the early stages of seed germination [PMID 18621980]. However, further work will be required to determine if this is the only pathway that operates in plants, or whether additional pathways such as arginine degradation VI (arginase 2 pathway) can also contribute to arginine degradation [PMID 18419821, 9576796].

Steps:
1. H2O + L-arginine => urea + L-ornithine (EC 3.5.3.1; ARGINASE-RXN)
   enzyme: arginase, encoded by Bradi5g02160
2. L-ornithine + 2-oxoglutarate => L-glutamate + L-glutamate 5-semialdehyde (EC 2.6.1.13; ORNITHINE-GLU-AMINOTRANSFERASE-RXN)
   enzyme: ornithine aminotransferase, encoded by Bradi1g13827
3. L-glutamate 5-semialdehyde + H2O + NAD+ => L-glutamate + NADH + 2 H+ (EC 1.2.1.88; RXN-14116)
   enzyme: L-glutamate γ-semialdehyde dehydrogenase, encoded by Bradi2g18550, Bradi2g23507, Bradi2g54920

Genes (5): Bradi5g02160, Bradi1g13827, Bradi2g18550, Bradi2g23507, Bradi2g54920
